Coenzyme A biosynthesis in Erwinia psidii

Class: Cofactor biosynthesis. Proteins placed by automatic annotation (unreviewed entries).

Sub-pathway: CoA from (R)-pantothenate
Step 1 of 5: pantothenate kinase (EC 2.7.1.33). Genes: coaA (EB241_07480, A0A3N6S0J1)
  (R)-pantothenate + ATP = (R)-4'-phosphopantothenate + ADP + H(+) [RHEA:16373]
Step 3 of 5: phosphopantothenoylcysteine decarboxylase (EC 4.1.1.36); phosphopantothenate--cysteine ligase (CTP) (EC 6.3.2.5). Genes: coaBC (EB241_16220, A0A3N6S7W2)
  N-[(R)-4-phosphopantothenoyl]-L-cysteine + H(+) = (R)-4'-phosphopantetheine + CO2 [RHEA:16793]
  (R)-4'-phosphopantothenate + L-cysteine + CTP = N-[(R)-4-phosphopantothenoyl]-L-cysteine + CMP + diphosphate + H(+) [RHEA:19397]
Step 4 of 5: pantetheine-phosphate adenylyltransferase (EC 2.7.7.3). Genes: coaD (EB241_16195, A0A3N6UWJ2)
  (R)-4'-phosphopantetheine + ATP + H(+) = 3'-dephospho-CoA + diphosphate [RHEA:19801]
Step 5 of 5: dephospho-CoA kinase (EC 2.7.1.24). Genes: coaE (EB241_04065, A0A3N6S1W7)
  3'-dephospho-CoA + ATP = ADP + CoA + H(+) [RHEA:18245]
